Pathway: Homologous recombination - Bartonella grahamii
KEGG pathway bgr03440
Organism: Bartonella grahamii (Prokaryotes > Bacteria > Alphaproteobacteria > Bartonella)
The steps and any description are KEGG's general ones. This genome's genes are matched to them by orthology.
Class: Genetic Information Processing > Replication and repair

[Genes]
  recJ (Bgr_12640): single-stranded-DNA-specific exonuclease [K07462; EC 3.1.-.-]
  ssb1 (Bgr_03650): single-strand binding protein [K03111]
  Bgr_07790: single-strand binding protein (fragment) [K03111]
  ssb2 (Bgr_09140): single-strand binding protein [K03111]
  ssb3 (Bgr_09990): single-strand binding protein [K03111]
  ssb4 (Bgr_12380): single-strand binding protein [K03111]
  recF (Bgr_01180): DNA replication and repair protein RecF [K03629]
  recO (Bgr_05940): DNA repair protein RecO [K03584]
  recR (Bgr_02400): recombination protein RecR [K06187]
  recA (Bgr_12970): recombinase A [K03553]
  polA (Bgr_00060): DNA polymerase I [K02335; EC 2.7.7.7]
  ruvA (Bgr_18290): Holliday junction DNA helicase RuvA [K03550]
  ruvB (Bgr_18280): Holliday junction DNA helicase RuvB [K03551; EC 5.6.2.4]
  Bgr_03760: phage related protein [K01159; EC 3.1.21.10]
  Bgr_07700: phage related protein [K01159; EC 3.1.21.10]
  Bgr_09220: phage related protein [K01159; EC 3.1.21.10]
  ruvC (Bgr_18300): Holliday junction resolvase ruvC [K01159; EC 3.1.21.10]
  recG (Bgr_12140): ATP-dependent DNA helicase RecG [K03655; EC 5.6.2.4]
  dnaE (Bgr_12130): DNA polymerase III subunit alpha [K02337; EC 2.7.7.7]
  dnaN (Bgr_01170): DNA polymerase III subunit beta [K02338; EC 2.7.7.7]
  dnaX (Bgr_02420): DNA polymerase III subunits gamma and tau [K02343; EC 2.7.7.7]
  Bgr_19830: putative DNA polymerase III subunit delta [K02340; EC 2.7.7.7]
  dnaC (Bgr_10820): DNA polymerase III subunit delta' [K02341; EC 2.7.7.7]
  dnaQ (Bgr_00050): DNA polymerase III epsilon chain [K02342; EC 2.7.7.7]
  Bgr_06290: DNA polymerase III subunit chi [K02339; EC 2.7.7.7]
  priA (Bgr_18870): primosome assembly protein PriA [K04066; EC 5.6.2.4]
